Tyrosine, Tryptophan, and Phenylalanine Metabolism in Bifidobacterium callitrichos DSM 23973
Subsystem of EMBL GEMs Bifidobacterium callitrichos DSM 23973, a genome-scale metabolic model of Bifidobacterium callitrichos DSM 23973. It holds 17 reactions and 19 genes.
The model file names no subsystems; reactions are grouped by the subsystem or pathway that their identifiers have in BiGG, VMH, KEGG or MetaCyc, so a group may be only a fragment of its pathway.

1. 3-deoxy-D-arabino-heptulosonate 7-phosphate synthetase (DDPA), EC 2.5.1.54
   D-Erythrose 4-phosphate + H2O + Phosphoenolpyruvate -> 2-Dehydro-3-deoxy-D-arabino-heptonate 7-phosphate + Phosphate  (cytosol)
   Genes: EMB92_RS05230 [WP_043164626_1] or EMB92_RS05225 [WP_052119015_1]

2. 3-dehydroquinate synthase (DHQS), EC 4.2.3.4
   2-Dehydro-3-deoxy-D-arabino-heptonate 7-phosphate -> 3-Dehydroquinate + Phosphate  (cytosol)
   Genes: WP_043164375.1

3. 3-dehydroquinate dehydratase, irreversible (DHQTi), EC 4.2.1.10
   3-Dehydroquinate -> 3-Dehydroshikimate + H2O  (cytosol)
   Genes: WP_043164133.1 or eno [WP_043165421_1]

4. Shikimate dehydrogenase (SHK3Dr), EC 1.1.1.282
   3-Dehydroshikimate + H+ + NADPH <-> NADP+ + Shikimate  (cytosol)
   Genes: WP_043163707.1

5. Shikimate kinase (SHKK), EC 2.7.1.71
   ATP + Shikimate -> ADP + H+ + Shikimate 5-phosphate  (cytosol)

6. 3-phosphoshikimate 1-carboxyvinyltransferase (PSCVT), EC 2.5.1.19
   Phosphoenolpyruvate + Shikimate 5-phosphate <-> 5-O-(1-Carboxyvinyl)-3-phosphoshikimate + Phosphate  (cytosol)
   Genes: WP_043167651.1

7. Chorismate synthase (CHORS), EC 4.2.3.5
   5-O-(1-Carboxyvinyl)-3-phosphoshikimate -> Chorismate + Phosphate  (cytosol)
   Genes: WP_043164134.1

8. Anthranilate synthase (ANS), EC 4.1.3.27
   Chorismate + L-Glutamine -> Anthranilate + L-Glutamate + H+ + Pyruvate  (cytosol)
   Genes: WP_043164072.1

9. Anthranilate phosphoribosyltransferase (ANPRT), EC 2.4.2.18
   Anthranilate + 5-Phospho-alpha-D-ribose 1-diphosphate -> Diphosphate + N-(5-Phospho-D-ribosyl)anthranilate  (cytosol)
   Genes: trpD [WP_043163839_1]

10. Phosphoribosylanthranilate isomerase (irreversible) (PRAIi), EC 5.3.1.24
   N-(5-Phospho-D-ribosyl)anthranilate -> 1-(2-Carboxyphenylamino)-1-deoxy-D-ribulose 5-phosphate  (cytosol)
   Genes: WP_043166360.1

11. Indole-3-glycerol-phosphate synthase (IGPS), EC 4.1.1.48
   1-(2-Carboxyphenylamino)-1-deoxy-D-ribulose 5-phosphate + H+ -> C'-(3-Indolyl)-glycerol 3-phosphate + CO2 + H2O  (cytosol)

12. Tryptophan synthase (indoleglycerol phosphate) (TRPS1), EC 4.2.1.20
   C'-(3-Indolyl)-glycerol 3-phosphate + L-Serine -> Glyceraldehyde 3-phosphate + H2O + L-Tryptophan  (cytosol)

13. Phenylalanine transaminase (PHETA1), EC 2.6.1.9
   2-Oxoglutarate + L-Phenylalanine <-> L-Glutamate + Phenylpyruvate  (cytosol)
   Genes: WP_043165773.1 or WP_043166861.1 or WP_043167131.1 or EMB92_RS09845 [WP_043167366_1] or WP_052118930.1

14. Tyrosine transaminase (TYRTA), EC 2.6.1.1, 2.6.1.5, 2.6.1.57
   2-Oxoglutarate + L-Tyrosine <-> 3-(4-Hydroxyphenyl)pyruvate + L-Glutamate  (cytosol)
   Genes: WP_043165773.1 or WP_043167131.1 or EMB92_RS09845 [WP_043167366_1] or WP_052118930.1

15. Chorismate mutase (CHORM), EC 5.4.99.5
   Chorismate -> Prephenate  (cytosol)
   Genes: WP_043164286.1 or WP_081887462.1

16. Prephenate dehydrogenase (PPND), EC 1.3.1.12
   NAD+ + Prephenate -> 3-(4-Hydroxyphenyl)pyruvate + CO2 + NADH  (cytosol)
   Genes: WP_043164284.1 or WP_081887462.1

17. Prephenate dehydratase (PPNDH), EC 4.2.1.91
   H+ + Prephenate -> CO2 + H2O + Phenylpyruvate  (cytosol)
   Genes: WP_043164286.1